Organism: Chenopodium quinoa
Source: MapMan bin assignment (PLAZA 5.0)

Genes assigned to this bin (2):
- LOC110700363 (motile sperm domain-containing protein 2-like)
- LOC110727606 (phosphatidylinositol transfer protein CSR1-like)

MapMan bin: Photosynthesis > photophosphorylation > photosystem II > assembly > thylakoid biogenesis factor (CPSFL1)
Identifier: 1.1.1.3.25
Parent bin: Photosynthesis > photophosphorylation > photosystem II > assembly
